# Phenylalanine, tyrosine and tryptophan biosynthesis - Psychrobacter arcticus
KEGG pathway par00400
Organism: Psychrobacter arcticus (Prokaryotes > Bacteria > other Gammaproteobacteria > Psychrobacter)
Genes are placed on KEGG's reference pathway by orthology. The organism may not use every step.
Class: Metabolism > Amino acid metabolism

## Shikimate pathway, phosphoenolpyruvate + erythrose-4P => chorismate (module M00022, complete in this genome)
Step 1: Phosphoenolpyruvate + D-Erythrose 4-phosphate => 2-Dehydro-3-deoxy-D-arabino-heptonate 7-phosphate. Phosphoenolpyruvate + D-Erythrose 4-phosphate + H2O <=> 2-Dehydro-3-deoxy-D-arabino-heptonate 7-phosphate + Orthophosphate (R01826, EC 2.5.1.54). Catalysed by 3-deoxy-7-phosphoheptulonate synthase: aroF (Psyc_0910).
Step 2: 2-Dehydro-3-deoxy-D-arabino-heptonate 7-phosphate => 3-Dehydroquinate. 2-Dehydro-3-deoxy-D-arabino-heptonate 7-phosphate <=> 3-Dehydroquinate + Orthophosphate (R03083, EC 4.2.3.4). Catalysed by 3-dehydroquinate synthase: aroB (Psyc_1877).
Step 3: 3-Dehydroquinate <=> 3-Dehydroshikimate. 3-Dehydroquinate <=> 3-Dehydroshikimate + H2O (R03084, EC 4.2.1.10). Catalysed by 3-dehydroquinate dehydratase II: aroQ (Psyc_0941).
Step 4: 3-Dehydroshikimate <=> Shikimate. Shikimate + NADP+ <=> 3-Dehydroshikimate + NADPH + H+ (R02413, EC 1.1.1.25). Catalysed by shikimate dehydrogenase: aroE (Psyc_0139).
Step 5: Shikimate => Shikimate 3-phosphate. ATP + Shikimate <=> ADP + Shikimate 3-phosphate (R02412, EC 2.7.1.71). Catalysed by shikimate kinase: aroK (Psyc_1878).
Step 6: Shikimate 3-phosphate <=> 5-O-(1-Carboxyvinyl)-3-phosphoshikimate. Phosphoenolpyruvate + Shikimate 3-phosphate <=> Orthophosphate + 5-O-(1-Carboxyvinyl)-3-phosphoshikimate (R03460, EC 2.5.1.19). Catalysed by cyclohexadieny/prephenate dehydrogenase / 3-phosphoshikimate 1-carboxyvinyltransferase: Psyc_1184.
Step 7: 5-O-(1-Carboxyvinyl)-3-phosphoshikimate => Chorismate. 5-O-(1-Carboxyvinyl)-3-phosphoshikimate <=> Chorismate + Orthophosphate (R01714, EC 4.2.3.5). Catalysed by chorismate synthase: aroC (Psyc_1455).

## Tryptophan biosynthesis, chorismate => tryptophan (module M00023, complete in this genome)
Step 1: Chorismate => Anthranilate. Chorismate + Ammonia <=> Anthranilate + Pyruvate + H2O (R00985, EC 4.1.3.27). Catalysed by anthranilate synthase component I: trpE (Psyc_1667); anthranilate synthase component II: trpG (Psyc_0974), Psyc_1668. Alternatively: Chorismate + L-Glutamine <=> Anthranilate + Pyruvate + L-Glutamate (R00986, EC 4.1.3.27). Catalysed by anthranilate synthase component I: trpE; anthranilate synthase component II: trpG, Psyc_1668.
Step 2: Anthranilate <=> N-(5-Phospho-D-ribosyl)anthranilate. N-(5-Phospho-D-ribosyl)anthranilate + Diphosphate <=> Anthranilate + 5-Phospho-alpha-D-ribose 1-diphosphate (R01073, EC 2.4.2.18). Catalysed by anthranilate phosphoribosyltransferase: trpD (Psyc_0973).
Step 3: N-(5-Phospho-D-ribosyl)anthranilate <=> 1-(2-Carboxyphenylamino)-1-deoxy-D-ribulose 5-phosphate (R03509, EC 5.3.1.24). Catalysed by phosphoribosylanthranilate isomerase: Psyc_0431.
Step 4: 1-(2-Carboxyphenylamino)-1-deoxy-D-ribulose 5-phosphate <=> Indoleglycerol phosphate. 1-(2-Carboxyphenylamino)-1-deoxy-D-ribulose 5-phosphate <=> Indoleglycerol phosphate + CO2 + H2O (R03508, EC 4.1.1.48). Catalysed by indole-3-glycerol phosphate synthase: trpC (Psyc_0972).
Step 5: Indoleglycerol phosphate <=> L-Tryptophan. L-Serine + Indoleglycerol phosphate <=> L-Tryptophan + D-Glyceraldehyde 3-phosphate + H2O (R02722, EC 4.2.1.20). Catalysed by tryptophan synthase alpha chain: trpA (Psyc_0433); tryptophan synthase beta chain: trpB (Psyc_0432).

## Phenylalanine biosynthesis, chorismate => phenylpyruvate => phenylalanine (module M00024, complete in this genome)
Step 1: Chorismate <=> Prephenate (R01715, EC 5.4.99.5). Catalysed by chorismate mutase / prephenate dehydratase: pheA (Psyc_1186).
Step 2: Prephenate => Phenylpyruvate. Prephenate <=> Phenylpyruvate + H2O + CO2 (R01373, EC 4.2.1.51). Catalysed by chorismate mutase / prephenate dehydratase: pheA.
Step 3: Phenylpyruvate <=> L-Phenylalanine. L-Phenylalanine + 2-Oxoglutarate <=> Phenylpyruvate + L-Glutamate (R00694, EC 2.6.1.57, 2.6.1.9). Catalysed by histidinol-phosphate aminotransferase: hisC (Psyc_1185), Psyc_1901; aromatic-amino-acid transaminase: tyrB (Psyc_1403).

## Tyrosine biosynthesis, chorismate => arogenate => tyrosine (module M00040, complete in this genome)
Step 1: Chorismate <=> Prephenate. Reaction R01715 (pheA), as in step 1 of module M00024.
Step 2: Prephenate => L-Arogenate. Oxaloacetate + L-Arogenate <=> L-Aspartate + Prephenate (R01731, EC 2.6.1.57). Catalysed by aromatic-amino-acid transaminase: tyrB.
Step 3: L-Arogenate => L-Tyrosine. L-Arogenate + NAD+ <=> L-Tyrosine + CO2 + NADH + H+ (R00732, EC 1.3.1.43). Catalysed by cyclohexadieny/prephenate dehydrogenase / 3-phosphoshikimate 1-carboxyvinyltransferase: Psyc_1184.

## Tyrosine biosynthesis, chorismate => HPP => tyrosine (module M00025, partly present)
Step 1: Chorismate <=> Prephenate. Reaction R01715 (pheA), as in step 1 of module M00024.
Step 2: Prephenate <=> 3-(4-Hydroxyphenyl)pyruvate. Prephenate + NAD+ <=> 3-(4-Hydroxyphenyl)pyruvate + CO2 + NADH + H+ (R01728, EC 1.3.1.12). Catalysed by cyclohexadieny/prephenate dehydrogenase / 3-phosphoshikimate 1-carboxyvinyltransferase: Psyc_1184.
Step 3: 3-(4-Hydroxyphenyl)pyruvate <=> L-Tyrosine. L-Tyrosine + 2-Oxoglutarate <=> 3-(4-Hydroxyphenyl)pyruvate + L-Glutamate (R00734, EC 2.6.1.57, 2.6.1.9). Catalysed by histidinol-phosphate aminotransferase: hisC, Psyc_1901; aromatic-amino-acid transaminase: tyrB.

## Further reactions
* L-Arogenate => L-Phenylalanine. L-Arogenate <=> L-Phenylalanine + H2O + CO2 (R00691, EC 4.2.1.51). Catalysed by chorismate mutase / prephenate dehydratase: pheA.
* Indoleglycerol phosphate <=> Indole. Indoleglycerol phosphate <=> Indole + D-Glyceraldehyde 3-phosphate (R02340, EC 4.2.1.20). Catalysed by tryptophan synthase alpha chain: trpA; tryptophan synthase beta chain: trpB.
* Indole => L-Tryptophan. L-Serine + Indole <=> L-Tryptophan + H2O (R00674, EC 4.2.1.20). Catalysed by tryptophan synthase alpha chain: trpA; tryptophan synthase beta chain: trpB.

## Modules complete in this genome
* Shikimate pathway, phosphoenolpyruvate + erythrose-4P => chorismate (M00022)
* Tryptophan biosynthesis, chorismate => tryptophan (M00023)
* Phenylalanine biosynthesis, chorismate => phenylpyruvate => phenylalanine (M00024)
* Tyrosine biosynthesis, chorismate => arogenate => tyrosine (M00040)
